FMN biosynthesis in Ferroplasma acidiphilum

Class: Cofactor biosynthesis. Proteins placed by automatic annotation (unreviewed entries).

Sub-pathway: FMN from riboflavin (CTP route)
Step 1 of 1: CTP-dependent riboflavin kinase (EC 2.7.1.161). Genes: FAD_1183 (A0A1V0N4M2)
  riboflavin + CTP = CDP + FMN + H(+) [RHEA:25021]
